Gut microbiome atlas model msp_0317: Reactions with no subsystem (part 1 of 3)
Organism: unclassified Clostridiales 5 (metagenomic species pangenome msp_0317)
466 reactions.

- NADH + H+ + CoA-disulfide -> NAD + 2 CoA in the cytosol. CoA:NAD+ oxidoreductase (EC 1.8.1.14), no gene assigned.
- Phosphate + PPi -> H2O + Triphosphate in the cytosol. Triphosphate phosphohydrolase (EC 3.6.1.25, 3.6.1.1), no gene assigned.
- ADP + H+ + Triphosphate -> ATP + PPi in the cytosol. ATP:polyphosphate phosphotransferase (EC 2.7.4.1), no gene assigned.
- AMP + H+ + Triphosphate <-> ADP + PPi in the cytosol. adenylate kinase (Inorganic triphosphate) (EC 2.7.4.3), no gene assigned.
- H2O + Adenosine 3-5-bisphosphate -> Phosphate + AMP + H+ in the cytosol. Adenosine 3',5'-bisphosphate 3'(2')-phosphohydrolase (EC 3.1.3.7), no gene assigned.
- NH3 + S-Inosyl-L-homocysteine -> H2O + S-Adenosyl-homocysteine + H+ in the cytosol. S-Adenosyl-L-homocysteine aminohydrolase (EC 3.5.4.28), no gene assigned.
- 2 S-Adenosyl-L-methionine + 2 H+ + Uroporphyrin III <-> 2 S-Adenosyl-homocysteine + Sirohydrochlorin in the cytosol. S-Adenosyl-L-methionine:uroporphyrin-III C-methyltransferase (EC 2.1.1.107), no gene assigned.
- 2 S-Adenosyl-L-methionine + UroporphyrinogenIII <-> 2 S-Adenosyl-homocysteine + 4 H+ + Sirohydrochlorin in the cytosol. uroporphyrinogen methyltransferase (EC 2.1.1.107), no gene assigned.
- Fe2+ + Sirohydrochlorin <-> 2 H+ + Siroheme in the cytosol. sirohydrochlorin ferrochelatase, no gene assigned.
- 54.613 H2O + 59.98 ATP + 0.001787 NAD + 4.5e-05 NADH + 0.000335 NADPH + 0.000112 NADP + 0.000168 CoA + 0.01128 NH3 + 0.000223 FAD + 0.000223 Pyridoxal phosphate + 0.000223 S-Adenosyl-L-methionine + 0.000279 Acetyl-CoA + 0.2557 L-Glutamate + 0.000223 Heme + 0.003008 Mn2+ + 0.5953 Glycine + 0.003008 Zn2+ + 0.4991 L-Alanine + 0.2091 GTP + 0.3334 L-Lysine + 0.2342 L-Aspartate + 0.000223 GSH + 0.00376 Sulfate + 0.2874 L-Arginine + 0.1298 CTP + 0.2557 L-Glutamine + 0.2097 L-Serine + 0.000223 TPP + 0.003008 Cu2+ + 0.1493 L-Methionine + 0.1401 UTP + 0.004512 Ca2+ + 0.05523 L-Tryptophan + 0.18 L-Phenylalanine + 0.134 L-Tyrosine + 3.1e-05 Malonyl-CoA + 9.8e-05 Succinyl-CoA + 0.08899 L-Cysteine + 0.000223 Tetrahydrofolate + 0.004512 Cl- + 0.4378 L-Leucine + 0.02481 dATP + 0.03327 Putrescine + 0.0921 L-Histidine + 0.000223 5-10-Methylenetetrahydrofolate + 0.2148 L-Proline + 0.2342 L-Asparagine + 0.003008 Co2+ + 0.4119 L-Valine + 0.2465 L-Threonine + 0.000223 10-Formyltetrahydrofolate + 0.000223 Chorismate + 0.000223 Riboflavin + 0.02561 dGTP + 0.007519 Mg + 0.006744 Spermidine + 0.2823 L-Isoleucine + 0.000223 5-Methyltetrahydrofolate + 0.02561 dCTP + 0.02481 TTP + 0.000223 Siroheme + 5.5e-05 Bactoprenyl diphosphate + 0.006767 Fe2+ + 0.006767 fe3 + 0.001345 two linked disacharide tripeptide murein units (uncrosslinked, middle of chain) + 0.000605 two disacharide linked murein units, tripeptide crosslinked tetrapeptide (A2pm->D-ala) (middle of chain) + 0.005381 two linked disacharide tetrapeptide murein units (uncrosslinked, middle of chain) + 0.005448 two disacharide linked murein units, tetrapeptide corsslinked tetrapeptide (A2pm->D-ala) (middle of chain) + 0.000673 three disacharide linked murein units (tetrapeptide crosslinked tetrapeptide (A2pm->D-ala) & tetrapeptide corsslinked tetrapeptide (A2pm->D-ala)) (middle of chain) -> 59.81 ADP + 58.8062 Phosphate + 0.7498 PPi + 59.81 H+ + Biomass in the cytosol. Biomass_Bacteria, no gene assigned.
- H2O + H+ + 2,3-Diaminopropionate -> 2 NH3 + Pyruvate in the cytosol. 2,3-Diaminopropionate ammonia-lyase (EC 4.3.1.15), no gene assigned.
- H2O + Cystathionine <-> NH3 + Pyruvate + Homocysteine in the cytosol. Cystathionine L-homocysteine-lyase (deaminating) (EC 4.4.1.8), no gene assigned.
- CoA + Pyruvate + Oxidizedferredoxin -> CO2 + Acetyl-CoA + H+ + Reducedferredoxin in the cytosol. rxn05938 (EC 1.2.7.1), no gene assigned.
- Acetyl-CoA + Maltose -> CoA + Acetyl-maltose in the cytosol. Acetyl-CoA:maltose O-acetyltransferase (EC 2.3.1.79), no gene assigned.
- Acetyl-CoA + Bekanamycin -> CoA + H+ + N6'-Acetylkanamycin-B in the cytosol. Acetyl-CoA:kanamycin-B N6'-acetyltransferase (EC 2.3.1.82), no gene assigned.
- Acetyl-CoA + Chloramphenicol -> CoA + Chloramphenicol 3-acetate in the cytosol. Acetyl-CoA:chloramphenicol O3-acetyltransferase (EC 2.3.1.28), no gene assigned.
- Acetate + Acyl-CoA <-> Acetyl-CoA + Alkanate in the cytosol. Acyl-CoA:acetate CoA-transferase (EC 2.8.3.8), no gene assigned.
- Acetyl-CoA + beta-D-Galactoside -> CoA + 6-Acetyl-beta-D-galactoside in the cytosol. Acyl-CoA:beta-D-galactoside 6-acetyltransferase (EC 2.3.1.18), no gene assigned.
- Acetyl-CoA + D-Glucose -> CoA + 6-Acetyl-D-glucose in the cytosol. D-glucose O-acetyltransferase (EC 2.3.1.79), no gene assigned.
- Acetyl-CoA + Hexanoate <-> Acetate + Hexanoyl-CoA in the cytosol. Acetyl-CoA:hexanoate-CoA transferase (EC 2.8.3.8), no gene assigned.
- Acetyl-CoA + Spermidine -> CoA + H+ + N8-Acetylspermidine in the cytosol. Spermidine acetyltransferase (N8) (EC 2.3.1.57), no gene assigned.
- 2 Acetyl-CoA + Spermine -> 2 CoA + 2 H+ + N1,N12-Diacetylspermine in the cytosol. Spermidine acetyltransferase (spermine) (EC 2.3.1.57), no gene assigned.
- Acetyl-CoA + Histone-L-lysine -> CoA + Acetylhistone in the cytosol. Acetyl-CoA:histone acetyltransferase (EC 2.3.1.48), no gene assigned.
- Acetyl-CoA + Phosphinothricin <-> CoA + N-Acetylphinothricin in the cytosol. acetyl-CoA:phosphinothricin N-acetyltransferase (EC 2.3.1.183), no gene assigned.
- CO2 + H+ + Succinyl-CoA + Reducedferredoxin <-> CoA + 2-Oxoglutarate + Oxidizedferredoxin in the cytosol. 2-oxoglutarate synthase (rev) (EC 1.2.7.3), no gene assigned.
- 2-Oxoglutarate + 4-Hydroxy-L-glutamate <-> L-Glutamate + 4-Hydroxy-2-oxoglutarate in the cytosol. 4-Hydroxy-L-glutamate:2-oxoglutarate aminotransferase (EC 2.6.1.23, 2.6.1.1), no gene assigned.
- ATP + L-Glutamate + 10-Formyltetrahydrofolate -> ADP + Phosphate + H+ + 10-Formyl-THF-L-glutamate in the cytosol. 10-Formyltetrahydrofolate:L-glutamate ligase (ADP-forming) (EC 6.3.2.12, 6.3.2.17), no gene assigned.
- ATP + L-Glutamate + 10-Formyl-THF-L-glutamate -> ADP + Phosphate + H+ + 10-Formyl-THF-polyglutamate in the cytosol. 10-Formyltetrahydrofolyl L-glutamate:L-glutamate gamma-ligase (EC 6.3.2.17), no gene assigned.
- L-Glutamate + H+ + L-3-Cyanoalanine -> H2O + CO2 + gamma-Glutamyl-3-aminopropiononitrile in the cytosol. (5-Glutamyl)-peptide:amino-acid 5-glutamyltransferase (EC 2.3.2.2), no gene assigned.
- H2O + R-S-Glutathione <-> L-Glutamate + R-S-Alanylglycine in the cytosol. (5-Glutamyl)-peptide:amino-acid 5-glutamyltransferase (EC 2.3.2.2), no gene assigned.
- NADPH + CO2 + 2-Oxoglutarate -> NADP + 2 H+ + Oxalosuccinate in the cytosol. Oxalosuccinate:NADP+ oxidoreductase (decarboxylating) (EC 1.1.1.42), no gene assigned.
- NADH + 2-Oxoglutarate + H+ -> NAD + 2-Hydroxyglutarate in the cytosol. rxn11732 (EC 1.1.1.95), no gene assigned.
- 2 Oxidizedferredoxin + H2 -> 2 H+ + 2 Reducedferredoxin in the cytosol. Reduced ferredoxin:H+ oxidoreductase (EC 1.12.7.2), no gene assigned.
- CoA + 2-Oxobutyrate + Oxidizedferredoxin <-> CO2 + H+ + Propionyl-CoA + Reducedferredoxin in the cytosol. 2-oxobutanoate:ferredoxin 2-oxidoreductase (CoA-propionylating) (EC 1.2.7.1, 1.2.7.2), no gene assigned.
- CO2 + H+ + S-2-(Indol-3-yl)acetyl-CoA + Reducedferredoxin -> CoA + Indolepyruvate + Oxidizedferredoxin in the cytosol. 3-(indol-3-yl)pyruvate:ferredoxin oxidoreductase (EC 1.2.7.8), no gene assigned.
- NADH + Oxidizedferredoxin -> NAD + H+ + Reducedferredoxin in the cytosol. Ferredoxin:NAD oxidoreductase (EC 1.18.1.3), no gene assigned.
- CoA + Pyruvate + FMN + H+ -> CO2 + Acetyl-CoA + FMNH2 in the cytosol. PDH2 (EC 1.2.7.1), no gene assigned.
- 5-10-Methylenetetrahydrofolate + dUMP + FMNH2 <-> FMN + Tetrahydrofolate + dTMP in the cytosol. TMDSf (EC 2.1.1.45), no gene assigned.
- NAD + Tetrahydrofolate -> NADH + 3 H+ + Folate in the cytosol. 5,6,7,8-Tetrahydrofolate:NAD+ oxidoreductase (EC 1.5.1.3), no gene assigned.
- NADP + Tetrahydrofolate -> NADPH + 3 H+ + Folate in the cytosol. 5,6,7,8-Tetrahydrofolate:NADP+ oxidoreductase (EC 1.5.1.3), no gene assigned.
- H2O + Pyruvate + Glyceraldehyde3-phosphate -> Phosphate + CO2 + 1-Deoxy-D-xylulose in the cytosol. Hypothetical enzyme, no gene assigned.
- L-Tyrosine + L-Cysteine + 1-Deoxy-D-xylulose -> H2O + CO2 + NH3 + Pyruvate + 2 H+ + 4-Methyl-5--2-hydroxyethyl-thiazole + 4-Hydroxy-benzylalcohol in the cytosol. thiazole synthesis from xylulose, no gene assigned.
- Pyruvate + dCTP <-> Phosphoenolpyruvate + dCDP in the cytosol. rxn90004 (EC 2.7.1.40), no gene assigned.
- Phosphoenolpyruvate + CDP -> Pyruvate + CTP in the cytosol. CTP:pyruvate O2-phosphotransferase (EC 2.7.1.40), no gene assigned.
- Pyruvate + TTP <-> Phosphoenolpyruvate + dTDP in the cytosol. rxn90005 (EC 2.7.1.40), no gene assigned.
- UDP + Phosphoenolpyruvate -> Pyruvate + UTP in the cytosol. UTP:pyruvate O2-phosphotransferase (EC 2.7.1.40), no gene assigned.
- UTP + D-fructose-6-phosphate -> UDP + D-fructose-1,6-bisphosphate in the cytosol. UTP:D-fructose-6-phosphate 1-phosphotransferase (EC 2.7.1.11), no gene assigned.
- UTP + Sedoheptulose7-phosphate -> UDP + Sedoheptulose 1,7-bisphosphate in the cytosol. UTP:Sedoheptulose 7-phosphate 1-phosphotransferase (EC 2.7.1.11), no gene assigned.
- UTP + N-Acetyl-D-glucosamine1-phosphate <-> PPi + UDP-N-acetyl-D-galactosamine in the cytosol. UDP-N-acetylglucosamine diphosphorylase (EC 2.7.7.23), no gene assigned.
- H2O + UDP-N-acetyl-D-galactosamine -> UMP + N-Acetyl-D-galactosamine 1-phosphate in the cytosol. UDP-N-acetyl-D-galactosamine pyrophosphohydrolase (periplasm) (EC 3.6.1.45), no gene assigned.
- Undecaprenylphosphate + UDP-N-acetylmuramoyl-L-alanyl-D-glutamyl-L-lysyl-D-alanyl-D-alanine <-> UMP + N-acetylmuramoyl-L-alanyl-D-glutamyl-L-lysyl-D-alanyl-D-alanine-diphosphoundecaprenol in the cytosol. UDPMurAc(oyl-L-Ala-D-gamma-Glu-L-Lys-D-Ala-D-Ala):undecaprenyl- (EC 2.7.8.13), no gene assigned.
- UDP-N-acetylglucosamine + N-acetylmuramoyl-L-alanyl-D-glutamyl-L-lysyl-D-alanyl-D-alanine-diphosphoundecaprenol <-> UDP + Undecaprenyl-diphospho-N-acetylmuramoyl-(N-acetylglucosamine)-L-alanyl-D-glutamyl-L-lysyl-D-alanyl-D-alanine in the cytosol. UDP-N-acetylglucosamine-N-acetylmuramyl-(pentapeptide)pyrophosphoryl-undecaprenol N-acetylglucosamine transferase (EC 2.4.1.227), no gene assigned.
- ATP + NH3 + Undecaprenyl-diphospho-N-acetylmuramoyl-(N-acetylglucosamine)-L-alanyl-D-glutamyl-L-lysyl-D-alanyl-D-alanine -> ADP + Phosphate + H+ + Undecaprenyl-diphospho-N-acetylmuramoyl-(N-acetylglucosamine)-L-alanyl-D-glutaminyl-L-lysyl-D-alanyl-D-alanine in the cytosol. Undecaprenyl-diphospho-N-acetylmuramoyl-(N-acetylglucosamine)- (EC 6.3.1.2), no gene assigned.
- Phosphoenolpyruvate + IDP -> Pyruvate + ITP in the cytosol. ITP:pyruvate O2-phosphotransferase (EC 2.7.1.40), no gene assigned.
- D-Glucose + ITP -> D-glucose-6-phosphate + IDP in the cytosol. ITP:D-hexose 6-phosphotransferase (EC 2.7.1.1), no gene assigned.
- D-glucose-6-phosphate <-> D-fructose-6-phosphate in the cytosol. D-Glucose-6-phosphate ketol-isomerase (EC 5.3.1.9), no gene assigned.
- NAD + D-mannitol-1-phosphate <-> NADH + H+ + D-fructose-6-phosphate in the cytosol. D-Mannitol-1-phosphate:NAD+ 5-oxidoreductase (EC 1.1.1.17), no gene assigned.
- PPi + D-fructose-6-phosphate -> Phosphate + H+ + D-fructose-1,6-bisphosphate in the cytosol. Pyrophosphate:D-fructose-6-phosphate 1-phosphotransferase (EC 2.7.1.90), no gene assigned.
- CTP + D-fructose-6-phosphate -> CDP + D-fructose-1,6-bisphosphate in the cytosol. CTP:D-fructose-6-phosphate 1-phosphotransferase (EC 2.7.1.11), no gene assigned.
- ITP + D-fructose-6-phosphate -> IDP + D-fructose-1,6-bisphosphate in the cytosol. ITP:D-fructose-6-phosphate 1-phosphotransferase (EC 2.7.1.11), no gene assigned.
- ITP + D-Hexose <-> IDP + D-Hexose 6-phosphate in the cytosol. ITP:D-hexose 6-phosphotransferase (EC 2.7.1.1), no gene assigned.
- AMP + ITP <-> ADP + IDP in the cytosol. adentylate kinase (ITP) (EC 2.7.4.3), no gene assigned.
- D-mannose-6-phosphate <-> D-fructose-6-phosphate in the cytosol. D-Mannose-6-phosphate ketol-isomerase (EC 5.3.1.8), no gene assigned.
- ITP + D-Fructose -> D-fructose-6-phosphate + IDP in the cytosol. ITP:D-hexose 6-phosphotransferase (EC 2.7.1.1), no gene assigned.
- ITP + D-Mannose -> IDP + D-mannose-6-phosphate in the cytosol. ITP:D-hexose 6-phosphotransferase (EC 2.7.1.1), no gene assigned.
- ITP + Sedoheptulose7-phosphate -> IDP + Sedoheptulose 1,7-bisphosphate in the cytosol. ITP:Sedoheptulose 7-phosphate 1-phosphotransferase (EC 2.7.1.11), no gene assigned.
- ITP + GLUM -> IDP + D-Glucosamine phosphate in the cytosol. ITP:D-hexose 6-phosphotransferase (EC 2.7.1.1), no gene assigned.
- ITP + Sorbitol -> IDP + Sorbitol 6-phosphate in the cytosol. ITP:D-hexose 6-phosphotransferase (EC 2.7.1.1), no gene assigned.
- CTP + Sedoheptulose7-phosphate -> CDP + Sedoheptulose 1,7-bisphosphate in the cytosol. CTP:Sedoheptulose 7-phosphate 1-phosphotransferase (EC 2.7.1.11), no gene assigned.
- CTP + N-Acylneuraminate -> PPi + CMP-N-acylneuraminate in the cytosol. CTP:N-acylneuraminate cytidylyltransferase (EC 2.7.7.43), no gene assigned.
- CTP + 1,2-didodecanoyl-sn-glycerol 3-phosphate <-> PPi + CDP-1,2-didodecanoylglycerol in the cytosol. CDP-diacylglycerol synthetase (n-C12:0) (EC 2.7.7.41), no gene assigned.
- Glycerol-3-phosphate + CDP-1,2-didodecanoylglycerol <-> CMP + Phosphatidylglycerophosphate didodecanoyl in the cytosol. Phosphatidylglycerol synthase (n-C12:0) (EC 2.7.8.5), no gene assigned.
- H2O + Phosphatidylglycerophosphate didodecanoyl -> Phosphate + H+ + Phosphatidylglycerol didodecanoyl in the cytosol. phosphatidylglycerol phosphate phosphatase (n-C14:0) (EC 3.1.3.27), no gene assigned.
- CTP + 1,2-ditetradecanoyl-sn-glycerol 3-phosphate <-> PPi + CDP-1,2-ditetradecanoylglycerol in the cytosol. CDP-diacylglycerol synthetase (n-C14:0) (EC 2.7.7.41), no gene assigned.
- Glycerol-3-phosphate + CDP-1,2-ditetradecanoylglycerol <-> CMP + Phosphatidylglycerophosphate ditetradecanoyl in the cytosol. Phosphatidylglycerol synthase (n-C14:0) (EC 2.7.8.5), no gene assigned.
- H2O + Phosphatidylglycerophosphate ditetradecanoyl -> Phosphate + H+ + Phosphatidylglycerol ditetradecanoyl in the cytosol. phosphatidylglycerol phosphate phosphatase (n-C14:0) (EC 3.1.3.27), no gene assigned.
- CTP + 1,2-ditetradec-7-enoyl-sn-glycerol 3-phosphate <-> PPi + CDP-1,2-ditetradec-7-enoylglycerol in the cytosol. CDP-diacylglycerol synthetase (n-C14:1) (EC 2.7.7.41), no gene assigned.
- Glycerol-3-phosphate + CDP-1,2-ditetradec-7-enoylglycerol <-> CMP + Phosphatidylglycerophosphate ditetradec-7-enoyl in the cytosol. Phosphatidylglycerol synthase (n-C14:1) (EC 2.7.8.5), no gene assigned.
- H2O + Phosphatidylglycerophosphate ditetradec-7-enoyl -> Phosphate + H+ + Phosphatidylglycerol ditetradec-7-enoyl in the cytosol. phosphatidylglycerol phosphate phosphatase (n-C14:1) (EC 3.1.3.27), no gene assigned.
- CTP + 1,2-dihexadecanoyl-sn-glycerol 3-phosphate <-> PPi + CDP-1,2-dihexadecanoylglycerol in the cytosol. CDP-diacylglycerol synthetase (n-C16:0) (EC 2.7.7.41), no gene assigned.
- Glycerol-3-phosphate + CDP-1,2-dihexadecanoylglycerol -> CMP + Phosphatidylglycerophosphate dihexadecanoyl in the cytosol. Phosphatidylglycerol synthase (n-C16:0) (EC 2.7.8.5), no gene assigned.
- H2O + Phosphatidylglycerophosphate dihexadecanoyl -> Phosphate + H+ + Phosphatidylglycerol dihexadecanoyl in the cytosol. phosphatidylglycerol phosphate phosphatase (n-C16:0) (EC 3.1.3.27), no gene assigned.
- CTP + 1,2-dihexadec-9-enoyl-sn-glycerol 3-phosphate <-> PPi + CDP-1,2-dihexadec-9-enoylglycerol in the cytosol. CDP-diacylglycerol synthetase (n-C16:1) (EC 2.7.7.41), no gene assigned.
- Glycerol-3-phosphate + CDP-1,2-dihexadec-9-enoylglycerol <-> CMP + Phosphatidylglycerophosphate dihexadec-9-enoyl in the cytosol. Phosphatidylglycerol synthase (n-C16:1) (EC 2.7.8.5), no gene assigned.
- H2O + Phosphatidylglycerophosphate dihexadec-9-enoyl -> Phosphate + H+ + Phosphatidylglycerol dihexadec-9-enoyl in the cytosol. phosphatidylglycerol phosphate phosphatase (n-C16:1) (EC 3.1.3.27), no gene assigned.
- CTP + 1,2-dioctadecanoyl-sn-glycerol 3-phosphate <-> PPi + CDP-1,2-dioctadecanoylglycerol in the cytosol. CDP-diacylglycerol synthetase (n-C18:0) (EC 2.7.7.41), no gene assigned.
- Glycerol-3-phosphate + CDP-1,2-dioctadecanoylglycerol <-> CMP + Phosphatidylglycerophosphate dioctadecanoyl in the cytosol. Phosphatidylglycerol synthase (n-C18:0) (EC 2.7.8.5), no gene assigned.
- H2O + Phosphatidylglycerophosphate dioctadecanoyl -> Phosphate + H+ + Phosphatidylglycerol dioctadecanoyl in the cytosol. phosphatidylglycerol phosphate phosphatase (n-C18:0) (EC 3.1.3.27), no gene assigned.
- CTP + 1,2-dioctadec-11-enoyl-sn-glycerol 3-phosphate <-> PPi + CDP-1,2-dioctadec-11-enoylglycerol in the cytosol. CDP-diacylglycerol synthetase (n-C18:1) (EC 2.7.7.41), no gene assigned.
- Glycerol-3-phosphate + CDP-1,2-dioctadec-11-enoylglycerol <-> CMP + Phosphatidylglycerophosphate dioctadec-11-enoyl in the cytosol. Phosphatidylglycerol synthase (n-C18:1) (EC 2.7.8.5), no gene assigned.
- H2O + Phosphatidylglycerophosphate dioctadec-11-enoyl -> Phosphate + H+ + Phosphatidylglycerol dioctadec-11-enoyl in the cytosol. phosphatidylglycerol phosphate phosphatase (n-C18:1) (EC 3.1.3.27), no gene assigned.
- CTP + flavodoxin (reduced) <-> H2O + dCTP + flavodoxin (oxidized) in the cytosol. ribonucleoside-triphosphate reductase (CTP) (flavodoxin), no gene assigned.
- NADPH + H+ + flavodoxin (oxidized) <-> NADP + flavodoxin (reduced) in the cytosol. flavodoxin reductase (NADPH) (EC 1.18.1.2), no gene assigned.
- ATP + flavodoxin (reduced) <-> H2O + dATP + flavodoxin (oxidized) in the cytosol. ribonucleoside-triphosphate reductase (ATP) (flavodoxin), no gene assigned.
- H+ + dATP + 3-Phosphoglycerate <-> dADP + 1,3-Bisphospho-D-glycerate in the cytosol. rxn90003 (EC 2.7.2.3), no gene assigned.
- H+ + 3-Phosphoglycerate + dGTP <-> 1,3-Bisphospho-D-glycerate + dGDP in the cytosol. rxn90002 (EC 2.7.2.3), no gene assigned.
- CTP + Mevalonic acid -> CDP + 5-phosphomevalonate in the cytosol. mevalonate kinase (ctp) (EC 2.7.1.36), no gene assigned.
- CTP + 1,2-diisoheptadecanoyl-sn-glycerol 3-phosphate <-> PPi + CDP-1,2-diisoheptadecanoylglycerol in the cytosol. isoheptadecanoyl-phosphatidate cytidylyltransferase (EC 2.7.7.41), no gene assigned.
- Glycerol-3-phosphate + CDP-1,2-diisoheptadecanoylglycerol -> CMP + Diisoheptadecanoylphosphatidylglycerophosphate in the cytosol. isoheptadecanoyl-CDPdiacylglycerol:sn-glycerol-3-phosphate 3-phosphatidyltransferase (EC 2.7.8.5), no gene assigned.
- H2O + Diisoheptadecanoylphosphatidylglycerophosphate -> Phosphate + H+ + Diisoheptadecanoylphosphatidylglycerol in the cytosol. isoheptadecanoyl-Phosphatidylglycerophosphate phosphohydrolase (EC 3.1.3.27), no gene assigned.
- CTP + 1,2-dianteisoheptadecanoyl-sn-glycerol 3-phosphate <-> PPi + CDP-1,2-dianteisoheptadecanoylglycerol in the cytosol. anteisoheptadecanoyl-phosphatidate cytidylyltransferase (EC 2.7.7.41), no gene assigned.
- Glycerol-3-phosphate + CDP-1,2-dianteisoheptadecanoylglycerol -> CMP + Dianteisoheptadecanoylphosphatidylglycerophosphate in the cytosol. anteisoheptadecanoyl-CDPdiacylglycerol:sn-glycerol-3-phosphate 3-phosphatidyltransferase (EC 2.7.8.5), no gene assigned.
- H2O + Dianteisoheptadecanoylphosphatidylglycerophosphate -> Phosphate + H+ + Dianteisoheptadecanoylphosphatidylglycerol in the cytosol. anteisoheptadecanoyl-Phosphatidylglycerophosphate phosphohydrolase (EC 3.1.3.27), no gene assigned.
- CTP + 1,2-diisotetradecanoyl-sn-glycerol 3-phosphate <-> PPi + CDP-1,2-diisotetradecanoylglycerol in the cytosol. isotetradecanoyl-phosphatidate cytidylyltransferase (EC 2.7.7.41), no gene assigned.
- Glycerol-3-phosphate + CDP-1,2-diisotetradecanoylglycerol -> CMP + Diisotetradecanoylphosphatidylglycerophosphate in the cytosol. isotetradecanoyl-CDPdiacylglycerol:sn-glycerol-3-phosphate 3-phosphatidyltransferase (EC 2.7.8.5), no gene assigned.
- H2O + Diisotetradecanoylphosphatidylglycerophosphate -> Phosphate + H+ + Diisotetradecanoylphosphatidylglycerol in the cytosol. isotetradecanoyl-Phosphatidylglycerophosphate phosphohydrolase (EC 3.1.3.27), no gene assigned.
- CTP + 1,2-diisopentadecanoyl-sn-glycerol 3-phosphate <-> PPi + CDP-1,2-diisopentadecanoylglycerol in the cytosol. isopentadecanoyl-phosphatidate cytidylyltransferase (EC 2.7.7.41), no gene assigned.
- Glycerol-3-phosphate + CDP-1,2-diisopentadecanoylglycerol -> CMP + Diisopentadecanoylphosphatidylglycerophosphate in the cytosol. isopentadecanoyl-CDPdiacylglycerol:sn-glycerol-3-phosphate 3-phosphatidyltransferase (EC 2.7.8.5), no gene assigned.
- H2O + Diisopentadecanoylphosphatidylglycerophosphate -> Phosphate + H+ + Diisopentadecanoylphosphatidylglycerol in the cytosol. isopentadecanoyl-Phosphatidylglycerophosphate phosphohydrolase (EC 3.1.3.27), no gene assigned.
- CTP + 1,2-dianteisopentadecanoyl-sn-glycerol 3-phosphate <-> PPi + CDP-1,2-dianteisopentadecanoylglycerol in the cytosol. anteisopentadecanoyl-phosphatidate cytidylyltransferase (EC 2.7.7.41), no gene assigned.
- Glycerol-3-phosphate + CDP-1,2-dianteisopentadecanoylglycerol -> CMP + Dianteisopentadecanoylphosphatidylglycerophosphate in the cytosol. anteisopentadecanoyl-CDPdiacylglycerol:sn-glycerol-3-phosphate 3-phosphatidyltransferase (EC 2.7.8.5), no gene assigned.
- H2O + Dianteisopentadecanoylphosphatidylglycerophosphate -> Phosphate + H+ + Dianteisopentadecanoylphosphatidylglycerol in the cytosol. anteisopentadecanoyl-Phosphatidylglycerophosphate phosphohydrolase (EC 3.1.3.27), no gene assigned.
- CTP + 1,2-diisohexadecanoyl-sn-glycerol 3-phosphate <-> PPi + CDP-1,2-diisohexadecanoylglycerol in the cytosol. isohexadecanoyl-phosphatidate cytidylyltransferase (EC 2.7.7.41), no gene assigned.
- Glycerol-3-phosphate + CDP-1,2-diisohexadecanoylglycerol -> CMP + Diisohexadecanoylphosphatidylglycerophosphate in the cytosol. isohexadecanoyl-CDPdiacylglycerol:sn-glycerol-3-phosphate 3-phosphatidyltransferase (EC 2.7.8.5), no gene assigned.
- H2O + Diisohexadecanoylphosphatidylglycerophosphate -> Phosphate + H+ + Diisohexadecanoylphosphatidylglycerol in the cytosol. isohexadecanoyl-Phosphatidylglycerophosphate phosphohydrolase (EC 3.1.3.27), no gene assigned.
- NAD + 4-Hydroxy-benzylalcohol <-> NADH + H+ + p-Hydroxybenzaldehyde in the cytosol. 4-hydroxy-benzyl-alcohol dehydrogenase, no gene assigned.
- H2O + Acetamide -> NH3 + Acetate in the cytosol. Acetamide amidohydrolase (EC 3.5.1.4), no gene assigned.
- NADP + trans-1,2-Dihydrobenzene-1,2-diol -> NADPH + H+ + Catechol in the cytosol. trans-1,2-dihydrobenzene-1,2-diol:NADP+ oxidoreductase (EC 1.3.1.20), no gene assigned.
- H2O + Glycerophosphodiester -> Alcohol + Glycerol-3-phosphate in the cytosol. Glycerophosphodiester glycerophosphohydrolase (EC 3.1.4.46), no gene assigned.
- H2O + Alcohol + R-S-S-R -> 2 RSH + ROOH in the cytosol. thiol-containing-reductant:hydroperoxide oxidoreductase (EC 1.11.1.15), no gene assigned.
- 2 RSH + ROOH <-> H2O + ROH + R-S-S-R in the cytosol. thiol-containing-reductant:hydroperoxide oxidoreductase (EC 1.11.1.15), no gene assigned.
- Glycerol-3-phosphate + 0.1 Palmitoyl-CoA + 0.03 strcoa + 0.03 Myristoyl-CoA + 0.07 fa11coa + 0.17 fa12coa + 0.01 fa1coa + 0.2 fa3coa + 0.34 fa4coa + 0.05 fa6coa <-> CoA + 0.01 1ag3p_BS in the cytosol. G3POA_BS (EC 2.3.1.15), no gene assigned.
- Glycerol-3-phosphate + 0.1 Palmitoyl-CoA + 0.03 strcoa + 0.03 Myristoyl-CoA + 0.07 Iso-C17:0 CoA + 0.17 Anteiso-C17:0 CoA + 0.01 Iso-C14:0 CoA + 0.2 Iso-C15:0 CoA + 0.34 Anteiso-C15:0 CoA + 0.05 Iso-C16:0 CoA <-> CoA + 0.01 1ag3p_BS in the cytosol. glycerol-3-phosphate O-acyltransferase (EC 2.3.1.15), no gene assigned.
- Glycerol-3-phosphate + Dodecanoyl-ACP -> ACP + 1-dodecanoyl-sn-glycerol 3-phosphate in the cytosol. glycerol-3-phosphate acyltransferase (C12:0) (EC 2.3.1.15), no gene assigned.
- CoA + Myristoyl-ACP <-> Myristoyl-CoA + ACP in the cytosol. tetradecanoyl-ACP:[acyl-carrier-protein] transferase (EC 2.3.1.1), no gene assigned.
- Glycerol-3-phosphate + Myristoyl-CoA -> CoA + 1-tetradecanoyl-sn-glycerol 3-phosphate in the cytosol. myristoyl-glycerol-3-phosphate O-acyltransferase (EC 2.3.1.15), no gene assigned.
- Myristoyl-ACP + 1-tetradecanoyl-sn-glycerol 3-phosphate -> ACP + 1,2-ditetradecanoyl-sn-glycerol 3-phosphate in the cytosol. 1-tetradecanoyl-sn-glycerol 3-phosphate O-acyltransferase (n-C14:0) (EC 2.3.1.51), no gene assigned.
- Tetradecenoyl-ACP + 1-tetradec-7-enoyl-sn-glycerol 3-phosphate <-> ACP + 1,2-ditetradec-7-enoyl-sn-glycerol 3-phosphate in the cytosol. 1-tetradec-7-enoyl-sn-glycerol 3-phosphate O-acyltransferase (n-C14:1) (EC 2.3.1.51), no gene assigned.
- Octadecenoyl-ACP + 1-octadec-11-enoyl-sn-glycerol 3-phosphate <-> ACP + 1,2-dioctadec-11-enoyl-sn-glycerol 3-phosphate in the cytosol. 1-octadec-7-enoyl-sn-glycerol 3-phosphate O-acyltransferase (n-C18:1) (EC 2.3.1.51), no gene assigned.
- Glycerol-3-phosphate + Tetradecenoyl-ACP <-> ACP + 1-tetradec-7-enoyl-sn-glycerol 3-phosphate in the cytosol. glycerol-3-phosphate acyltransferase (C14:1) (EC 2.3.1.15), no gene assigned.
- Glycerol-3-phosphate + Octadecenoyl-ACP <-> ACP + 1-octadec-11-enoyl-sn-glycerol 3-phosphate in the cytosol. glycerol-3-phosphate acyltransferase (C18:1) (EC 2.3.1.15), no gene assigned.
- H2O + 1-octadec-11-enoyl-sn-glycerol 3-phosphate -> H+ + Glycerol-3-phosphate + octadecenoate in the cytosol. Lysophospholipase L1 (2-acylglycerophosphotidate, n-C18:1) (periplasm) (EC 3.1.1.5), no gene assigned.
- Glycerol-3-phosphate + Myristoyl-ACP -> ACP + 1-tetradecanoyl-sn-glycerol 3-phosphate in the cytosol. glycerol-3-phosphate acyltransferase (C14:0) (EC 2.3.1.15), no gene assigned.
- H2O + 1-tetradecanoyl-sn-glycerol 3-phosphate -> H+ + Glycerol-3-phosphate + Myristic acid in the cytosol. Lysophospholipase L1 (2-acylglycerophosphotidate, n-C14:0) (periplasm) (EC 3.1.1.5), no gene assigned.
- Glycerol-3-phosphate + Palmitoyl-ACP -> ACP + 1-hexadecanoyl-sn-glycerol 3-phosphate in the cytosol. glycerol-3-phosphate acyltransferase (C16:0) (EC 2.3.1.15), no gene assigned.
- Palmitoyl-ACP + 1-hexadecanoyl-sn-glycerol 3-phosphate -> ACP + 1,2-dihexadecanoyl-sn-glycerol 3-phosphate in the cytosol. 1-hexadecanoyl-sn-glycerol 3-phosphate O-acyltransferase (n-C16:0) (EC 2.3.1.51), no gene assigned.
- H2O + 1-hexadecanoyl-sn-glycerol 3-phosphate -> H+ + Glycerol-3-phosphate + Palmitate in the cytosol. Lysophospholipase L1 (2-acylglycerophosphotidate, n-C16:0) (periplasm) (EC 3.1.1.5), no gene assigned.
- Glycerol-3-phosphate + Hexadecenoyl-ACP -> ACP + 1-hexadec-9-enoyl-sn-glycerol 3-phosphate in the cytosol. glycerol-3-phosphate acyltransferase (C16:1) (EC 2.3.1.15), no gene assigned.
- Hexadecenoyl-ACP + 1-hexadec-9-enoyl-sn-glycerol 3-phosphate -> ACP + 1,2-dihexadec-9-enoyl-sn-glycerol 3-phosphate in the cytosol. 1-hexadec-7-enoyl-sn-glycerol 3-phosphate O-acyltransferase (n-C16:1) (EC 2.3.1.51), no gene assigned.
- H2O + 1-hexadec-9-enoyl-sn-glycerol 3-phosphate -> H+ + Glycerol-3-phosphate + hexadecenoate in the cytosol. Lysophospholipase L1 (2-acylglycerophosphotidate, n-C16:1) (periplasm) (EC 3.1.1.5), no gene assigned.
- Glycerol-3-phosphate + Octadecanoyl-ACP -> ACP + 1-octadecanoyl-sn-glycerol 3-phosphate in the cytosol. glycerol-3-phosphate acyltransferase (C18:0) (EC 2.3.1.15), no gene assigned.
- Octadecanoyl-ACP + 1-octadecanoyl-sn-glycerol 3-phosphate -> ACP + 1,2-dioctadecanoyl-sn-glycerol 3-phosphate in the cytosol. 1-octadecanoyl-sn-glycerol 3-phosphate O-acyltransferase (n-C18:0) (EC 2.3.1.51), no gene assigned.
- H2O + 1-octadecanoyl-sn-glycerol 3-phosphate -> H+ + Glycerol-3-phosphate + ocdca in the cytosol. Lysophospholipase L1 (2-acylglycerophosphotidate, n-C18:0) (periplasm) (EC 3.1.1.5), no gene assigned.
- Glycerol-3-phosphate + Palmitoyl-CoA -> CoA + 1-hexadecanoyl-sn-glycerol 3-phosphate in the cytosol. palmitoyl-glycerol-3-phosphate O-acyltransferase (EC 2.3.1.15), no gene assigned.
- Palmitoyl-CoA + 1-hexadecanoyl-sn-glycerol 3-phosphate -> CoA + 1,2-dihexadecanoyl-sn-glycerol 3-phosphate in the cytosol. palmitoyl-1-acylglycerol-3-phosphate O-acyltransferase (EC 2.3.1.51), no gene assigned.
- Glycerol-3-phosphate + fa11coa -> CoA + 1-isoheptadecanoyl-sn-glycerol 3-phosphate in the cytosol. isoheptadecanoyl-glycerol-3-phosphate O-acyltransferase (EC 2.3.1.15), no gene assigned.
- fa11coa + 1-isoheptadecanoyl-sn-glycerol 3-phosphate -> CoA + 1,2-diisoheptadecanoyl-sn-glycerol 3-phosphate in the cytosol. isoheptadecanoyl-1-acylglycerol-3-phosphate O-acyltransferase (EC 2.3.1.51), no gene assigned.